# O-Antigen nucleotide sugar biosynthesis - Paracoccus zhejiangensis
KEGG pathway pzh00541
Organism: Paracoccus zhejiangensis (Prokaryotes > Bacteria > Alphaproteobacteria > Paracoccus)
Genes are placed on KEGG's reference pathway by orthology. The organism may not use every step.
Class: Metabolism > Glycan biosynthesis and metabolism

dTDP-L-Rha biosynthesis, Glc-1P => dTDP-L-Rha (module M00793, complete in this genome):
1. D-Glucose 1-phosphate => dTDP-glucose. dTTP + D-Glucose 1-phosphate <=> Diphosphate + dTDP-glucose (R02328, EC 2.7.7.24). Catalysed by glucose-1-phosphate thymidylyltransferase: rfbA (CX676_17260).
2. dTDP-glucose => dTDP-4-oxo-6-deoxy-D-glucose. dTDP-glucose <=> dTDP-4-oxo-6-deoxy-D-glucose + H2O (R06513, EC 4.2.1.46). Catalysed by dTDP-glucose 4,6-dehydratase: rfbB (CX676_17250).
3. dTDP-4-oxo-6-deoxy-D-glucose <=> dTDP-4-dehydro-beta-L-rhamnose (R06514, EC 5.1.3.13). Catalysed by dTDP-4-dehydrorhamnose 3,5-epimerase: rfbC (CX676_17245).
4. dTDP-4-dehydro-beta-L-rhamnose => dTDP-L-rhamnose. dTDP-L-rhamnose + NADP+ <=> dTDP-4-dehydro-beta-L-rhamnose + NADPH + H+ (R02777, EC 1.1.1.133). Catalysed by dTDP-4-dehydrorhamnose reductase: rfbD (CX676_17255).

GDP-L-Fuc biosynthesis, GDP-Man => GDP-L-Fuc (module M01016, complete in this genome):
1. GDP-mannose => GDP-4-dehydro-6-deoxy-D-mannose. GDP-mannose <=> GDP-4-dehydro-6-deoxy-D-mannose + H2O (R00888, EC 4.2.1.47). Catalysed by GDPmannose 4,6-dehydratase: gmd (CX676_04250).
2. GDP-4-dehydro-6-deoxy-D-mannose => GDP-L-fucose. GDP-L-fucose + NADP+ <=> GDP-4-dehydro-6-deoxy-D-mannose + NADPH + H+ (R05692, EC 1.1.1.271). Catalysed by GDP-L-fucose synthase: CX676_04260.

CMP-KDO biosynthesis, ribulose-5P => CMP-KDO (module M00063, partly present):
1. D-Ribulose 5-phosphate <=> D-Arabinose 5-phosphate. D-Arabinose 5-phosphate <=> D-Ribulose 5-phosphate (R01530, EC 5.3.1.13). Catalysed by arabinose-5-phosphate isomerase: CX676_12305.
2. D-Arabinose 5-phosphate => 3-Deoxy-D-manno-octulosonate 8-phosphate. 3-Deoxy-D-manno-octulosonate 8-phosphate + Orthophosphate <=> Phosphoenolpyruvate + D-Arabinose 5-phosphate + H2O (R03254, EC 2.5.1.55). Catalysed by 2-dehydro-3-deoxyphosphooctonate aldolase (KDO 8-P synthase): CX676_08215.
3. 3-Deoxy-D-manno-octulosonate 8-phosphate => 3-Deoxy-D-manno-octulosonate. Reaction R03350. No gene is listed for this step.
4. 3-Deoxy-D-manno-octulosonate => CMP-3-deoxy-D-manno-octulosonate. CTP + 3-Deoxy-D-manno-octulosonate <=> Diphosphate + CMP-3-deoxy-D-manno-octulosonate (R03351, EC 2.7.7.38). Catalysed by 3-deoxy-manno-octulosonate cytidylyltransferase (CMP-KDO synthetase): CX676_15215.

UDP-ManNAc3NAcA biosynthesis, UDP-GlcNAc => UDP-ManNAc3NAcA (module M01035, partly present):
1. UDP-N-acetyl-alpha-D-glucosamine => UDP-N-acetyl-2-amino-2-deoxy-D-glucuronate. UDP-N-acetyl-alpha-D-glucosamine + 2 NAD+ + H2O <=> UDP-N-acetyl-2-amino-2-deoxy-D-glucuronate + 2 NADH + 2 H+ (R00421, EC 1.1.1.136). Catalysed by UDP-N-acetyl-D-glucosamine dehydrogenase: CX676_22335.
2. UDP-N-acetyl-2-amino-2-deoxy-D-glucuronate => UDP-2-acetamido-2-deoxy-alpha-D-ribo-hex-3-uluronate. Reaction R10140. No gene is listed for this step.
3. UDP-2-acetamido-2-deoxy-alpha-D-ribo-hex-3-uluronate => UDP-2-acetamido-3-amino-2,3-dideoxy-alpha-D-glucuronate. UDP-2-acetamido-2-deoxy-alpha-D-ribo-hex-3-uluronate + L-Glutamate <=> UDP-2-acetamido-3-amino-2,3-dideoxy-alpha-D-glucuronate + 2-Oxoglutarate (R10141, EC 2.6.1.98). Catalysed by UDP-2-acetamido-2-deoxy-ribo-hexuluronate aminotransferase: CX676_22320.
4. UDP-2-acetamido-3-amino-2,3-dideoxy-alpha-D-glucuronate => UDP-2,3-diacetamido-2,3-dideoxy-alpha-D-glucuronate. Reaction R10100. No gene is listed for this step.
5. UDP-2,3-diacetamido-2,3-dideoxy-alpha-D-glucuronate <=> UDP-2,3-diacetamido-2,3-dideoxy-alpha-D-mannuronate (R09600, EC 5.1.3.23). Catalysed by UDP-GlcNAc3NAcA epimerase: CX676_22395.

Further reactions:
* UDP-glucose => UDP-glucuronate. UDP-glucose + H2O + 2 NAD+ <=> UDP-glucuronate + 2 NADH + 2 H+ (R00286, EC 1.1.1.22). Catalysed by UDPglucose 6-dehydrogenase: CX676_19590.
* GDP-4-dehydro-6-deoxy-D-mannose => GDP-4-dehydro-3,6-dideoxy-alpha-D-mannose. GDP-4-dehydro-6-deoxy-D-mannose + L-Glutamate <=> GDP-4-dehydro-3,6-dideoxy-alpha-D-mannose + 2-Oxoglutarate + Ammonia (R11409, EC 4.2.1.168). Catalysed by GDP-4-dehydro-6-deoxy-alpha-D-mannose 3-dehydratase: CX676_04245.
* D-Mannose 1-phosphate <=> GDP-mannose. GTP + D-Mannose 1-phosphate <=> Diphosphate + GDP-mannose (R00885, EC 2.7.7.13). Catalysed by mannose-1-phosphate guanylyltransferase / mannose-6-phosphate isomerase: CX676_04255.
* D-Glucose 1-phosphate <=> UDP-glucose. UTP + D-Glucose 1-phosphate <=> Diphosphate + UDP-glucose (R00289, EC 2.7.7.9). Catalysed by UTP--glucose-1-phosphate uridylyltransferase: CX676_15210.
* N-Acetyl-alpha-D-glucosamine 1-phosphate => UDP-N-acetyl-alpha-D-glucosamine. UTP + N-Acetyl-alpha-D-glucosamine 1-phosphate <=> Diphosphate + UDP-N-acetyl-alpha-D-glucosamine (R00416, EC 2.7.7.23). Catalysed by bifunctional UDP-N-acetylglucosamine pyrophosphorylase / glucosamine-1-phosphate N-acetyltransferase: glmU (CX676_00425).

Modules complete in this genome:
* dTDP-L-Rha biosynthesis, Glc-1P => dTDP-L-Rha (M00793)
* GDP-L-Fuc biosynthesis, GDP-Man => GDP-L-Fuc (M01016)
